One subsystem of AGORA2 Megasphaera massiliensis NP3, a genome-scale metabolic model of Megasphaera massiliensis NP3, version 2.01: 216 reactions.
Reactions are grouped by the subsystem they have in other AGORA2 strains.

1. meso-2,6-Diaminoheptanedioate diffusion extracellular to periplasm
   meso-2,6-Diaminoheptanedioate [extracellular] <-> meso-2,6-Diaminoheptanedioate [periplasm]

2. meso-2,6-Diaminoheptanedioate transport via proton symport, reversible, periplasmatic
   meso-2,6-Diaminoheptanedioate [periplasm] + H+ [periplasm] <-> meso-2,6-Diaminoheptanedioate [cytoplasm] + H+ [cytoplasm]

3. 4-Aminobutanoate diffusion extracellular to periplasm
   4-Aminobutanoate [extracellular] <-> 4-Aminobutanoate [periplasm]

4. Transport of 4-Aminobutyrate  via Proton Symport, Reversible, periplasmatic
   4-Aminobutanoate [periplasm] + H+ [periplasm] <-> 4-Aminobutanoate [cytoplasm] + H+ [cytoplasm]

5. N-acetyl-D-glucosamine diffusion extracellular to periplasm
   N-acetyl-D-glucosamine [extracellular] <-> N-acetyl-D-glucosamine [periplasm]

6. N-Acetyl-D-glucosamine transport via PEP:Pyr PTS, periplasmatic
   N-acetyl-D-glucosamine [periplasm] + Phosphoenolpyruvate [cytoplasm] -> N-acetyl-D-glucosamine 6-phosphate(2-) [cytoplasm] + Pyruvate [cytoplasm]

7. acetate diffusion extracellular to periplasm
   Acetate [extracellular] <-> Acetate [periplasm]

8. acetate transporter, periplasmatic
   Acetate [periplasm] <-> Acetate [cytoplasm]

9. L-alanyl-L-aspartate diffusion extracellular to periplasm
   L-alanyl-L-aspartate [extracellular] <-> L-alanyl-L-aspartate [periplasm]

10. L-alanyl-L-aspartate transport via ABC system, periplasmatic
   L-alanyl-L-aspartate [periplasm] + ATP [cytoplasm] + H2O [cytoplasm] -> ADP [cytoplasm] + L-alanyl-L-aspartate [cytoplasm] + H+ [cytoplasm] + phosphate [cytoplasm]

11. L-alanyl-L-glutamine diffusion extracellular to periplasm
   L-alanyl-L-glutamine [extracellular] <-> L-alanyl-L-glutamine [periplasm]

12. L-alanyl-L-glutamine transport via ABC system, periplasmatic
   L-alanyl-L-glutamine [periplasm] + ATP [cytoplasm] + H2O [cytoplasm] -> ADP [cytoplasm] + L-alanyl-L-glutamine [cytoplasm] + H+ [cytoplasm] + phosphate [cytoplasm]

13. L-alanyl-L-glutamate diffusion extracellular to periplasm
   L-alanyl-L-glutamate [extracellular] <-> L-alanyl-L-glutamate [periplasm]

14. L-alanyl-L-glutamate transport via ABC system, periplasmatic
   L-alanyl-L-glutamate [periplasm] + ATP [cytoplasm] + H2O [cytoplasm] -> ADP [cytoplasm] + L-alanyl-L-glutamate [cytoplasm] + H+ [cytoplasm] + phosphate [cytoplasm]

15. L-alanylglycine diffusion extracellular to periplasm
   L-alanylglycine [extracellular] <-> L-alanylglycine [periplasm]

16. L-alanylglycine transport via ABC system, periplasmatic
   L-alanylglycine [periplasm] + ATP [cytoplasm] + H2O [cytoplasm] -> ADP [cytoplasm] + L-alanylglycine [cytoplasm] + H+ [cytoplasm] + phosphate [cytoplasm]

17. L-alanyl-L-histidine diffusion extracellular to periplasm
   L-alanyl-L-histidine [extracellular] <-> L-alanyl-L-histidine [periplasm]

18. L-alanyl-L-histidine transport via ABC system, periplasmatic
   L-alanyl-L-histidine [periplasm] + ATP [cytoplasm] + H2O [cytoplasm] -> ADP [cytoplasm] + L-alanyl-L-histidine [cytoplasm] + H+ [cytoplasm] + phosphate [cytoplasm]

19. L-alanyl-L-leucine diffusion extracellular to periplasm
   L-alanyl-L-leucine [extracellular] <-> L-alanyl-L-leucine [periplasm]

20. L-alanyl-L-leucine transport via ABC system, periplasmatic
   L-alanyl-L-leucine [periplasm] + ATP [cytoplasm] + H2O [cytoplasm] -> ADP [cytoplasm] + L-alanyl-L-leucine [cytoplasm] + H+ [cytoplasm] + phosphate [cytoplasm]

21. L-alanyl-L-threonine diffusion extracellular to periplasm
   L-alanyl-L-threonine [extracellular] <-> L-alanyl-L-threonine [periplasm]

22. L-alanyl-L-threonine transport via ABC system, periplasmatic
   L-alanyl-L-threonine [periplasm] + ATP [cytoplasm] + H2O [cytoplasm] -> ADP [cytoplasm] + L-alanyl-L-threonine [cytoplasm] + H+ [cytoplasm] + phosphate [cytoplasm]

23. D-alanine diffusion extracellular to periplasm
   D-alanine [extracellular] <-> D-alanine [periplasm]

24. D-Alanine Transport via Proton Symport, periplasmatic
   D-alanine [periplasm] + H+ [periplasm] <-> D-alanine [cytoplasm] + H+ [cytoplasm]

25. L-arabinose diffusion extracellular to periplasm
   L-arabinose [extracellular] <-> L-arabinose [periplasm]

26. L-arabinose transport via proton symport, periplasmatic
   L-arabinose [periplasm] + H+ [periplasm] <-> L-arabinose [cytoplasm] + H+ [cytoplasm]

27. Arbutin diffusion extracellular to periplasm
   Arbutin [extracellular] <-> Arbutin [periplasm]

28. arbutin transport via PEP:Pyr PTS, periplasmatic
   Arbutin [periplasm] + Phosphoenolpyruvate [cytoplasm] -> Arbutin 6-phosphate [cytoplasm] + Pyruvate [cytoplasm]

29. L-asparagine diffusion extracellular to periplasm
   L-asparagine [extracellular] <-> L-asparagine [periplasm]

30. L-asparagine reversible transport via proton symport, periplasmatic
   L-asparagine [periplasm] + H+ [periplasm] <-> L-asparagine [cytoplasm] + H+ [cytoplasm]

31. (R)-3-hydroxybutyrate diffusion extracellular to periplasm
   (R)-3-hydroxybutyrate [extracellular] <-> (R)-3-hydroxybutyrate [periplasm]

32. Transport of (R)-3-hydroxybutanoate [extraorganism-cytosol](passive), periplasmatic
   (R)-3-hydroxybutyrate [periplasm] <-> (R)-3-hydroxybutyrate [cytoplasm]

33. Biotin diffusion extracellular to periplasm
   Biotin [extracellular] <-> Biotin [periplasm]

34. Biotin transport via ABC system, periplasmatic
   ATP [cytoplasm] + Biotin [periplasm] + H2O [cytoplasm] -> ADP [cytoplasm] + Biotin [cytoplasm] + H+ [cytoplasm] + phosphate [cytoplasm]

35. calcium(2+) diffusion extracellular to periplasm, EC 3.6.3.8
   calcium(2+) [extracellular] <-> calcium(2+) [periplasm]

36. Calcium transport via proton antiport, irreversible, periplasmatic
   calcium(2+) [periplasm] + H+ [cytoplasm] -> calcium(2+) [cytoplasm] + H+ [periplasm]

37. cadmium transport out via ABC system, periplasmatic
   ATP [cytoplasm] + Cadmium [cytoplasm] + H2O [cytoplasm] -> ADP [cytoplasm] + Cadmium [periplasm] + H+ [cytoplasm] + phosphate [cytoplasm]

38. Cadmium diffusion extracellular to periplasm
   Cadmium [extracellular] <-> Cadmium [periplasm]

39. L-cysteinylglycine diffusion extracellular to periplasm
   L-cysteinylglycine [extracellular] <-> L-cysteinylglycine [periplasm]

40. L-cysteinylglycine transport via ABC system, periplasmatic
   ATP [cytoplasm] + L-cysteinylglycine [periplasm] + H2O [cytoplasm] -> ADP [cytoplasm] + L-cysteinylglycine [cytoplasm] + H+ [cytoplasm] + phosphate [cytoplasm]

41. Chloride diffusion extracellular to periplasm
   Chloride [extracellular] <-> Chloride [periplasm]

42. Major Facilitator(MFS) TCDB:2.A.1.14.6, periplasmatic
   Chloride [periplasm] <-> Chloride [cytoplasm]

43. carbon dioxide diffusion extracellular to periplasm
   CO2 [extracellular] <-> CO2 [periplasm]

44. CO2 Transporter via Diffusion, periplasmatic
   CO2 [periplasm] <-> CO2 [cytoplasm]

45. Co2+ diffusion extracellular to periplasm
   Co2+ [extracellular] <-> Co2+ [periplasm]

46. cobalt transport in/out via permease (no H+), periplasmatic
   Co2+ [cytoplasm] <-> Co2+ [periplasm]

47. chromate transport out via proton antiport, periplasmatic
   chromate [cytoplasm] + H+ [periplasm] <-> chromate [periplasm] + H+ [cytoplasm]

48. chromate diffusion extracellular to periplasm
   chromate [extracellular] <-> chromate [periplasm]

49. Cu2+ diffusion extracellular to periplasm
   Cu2+ [extracellular] <-> Cu2+ [periplasm]

50. Copper transport via ABC system, periplasmatic
   ATP [cytoplasm] + Cu2+ [periplasm] + H2O [cytoplasm] -> ADP [cytoplasm] + Cu2+ [cytoplasm] + H+ [cytoplasm] + phosphate [cytoplasm]

51. Copper export via ATPase, periplasmatic
   ATP [cytoplasm] + Cu2+ [cytoplasm] + H2O [cytoplasm] -> ADP [cytoplasm] + Cu2+ [periplasm] + H+ [cytoplasm] + phosphate [cytoplasm]

52. 2-deoxy-D-ribose diffusion extracellular to periplasm
   2-deoxy-D-ribose [extracellular] <-> 2-deoxy-D-ribose [periplasm]

53. Deoxyribose transport via ABC system, periplasmatic
   ATP [cytoplasm] + 2-deoxy-D-ribose [periplasm] + H2O [cytoplasm] -> ADP [cytoplasm] + 2-deoxy-D-ribose [cytoplasm] + H+ [cytoplasm] + phosphate [cytoplasm]

54. Fe2+ diffusion extracellular to periplasm
   Fe2+ [extracellular] <-> Fe2+ [periplasm]

55. iron (II) transport via ABC system, periplasmatic
   ATP [cytoplasm] + Fe2+ [periplasm] + H2O [cytoplasm] -> ADP [cytoplasm] + Fe2+ [cytoplasm] + H+ [cytoplasm] + phosphate [cytoplasm]

56. Fe3+ diffusion extracellular to periplasm
   Fe3+ [extracellular] <-> Fe3+ [periplasm]

57. iron (III) transport via ABC system, periplasmatic, EC 3.6.3.30
   ATP [cytoplasm] + Fe3+ [periplasm] + H2O [cytoplasm] -> ADP [cytoplasm] + Fe3+ [cytoplasm] + H+ [cytoplasm] + phosphate [cytoplasm]

58. Folate diffusion extracellular to periplasm
   Folate [extracellular] <-> Folate [periplasm]

59. FOLt, periplasmatic
   Folate [periplasm] + H+ [periplasm] <-> Folate [cytoplasm] + H+ [cytoplasm]

60. Formate diffusion extracellular to periplasm
   Formate [extracellular] <-> Formate [periplasm]

61. formate transport in via proton symport, periplasmatic
   Formate [periplasm] + H+ [periplasm] <-> Formate [cytoplasm] + H+ [cytoplasm]

62. D-Fructose diffusion extracellular to periplasm
   D-Fructose [extracellular] <-> D-Fructose [periplasm]

63. D-fructose transport via PEP:Pyr PTS, periplasmatic
   D-Fructose [periplasm] + Phosphoenolpyruvate [cytoplasm] -> D-Fructose 1-phosphate [cytoplasm] + Pyruvate [cytoplasm]

64. Fumarate diffusion extracellular to periplasm
   Fumarate [extracellular] <-> Fumarate [periplasm]

65. fumarate reversible transport via symport, periplasmatic
   Fumarate [periplasm] + H+ [periplasm] <-> Fumarate [cytoplasm] + H+ [cytoplasm]

66. D-Galactarate diffusion extracellular to periplasm
   D-Galactarate [extracellular] <-> D-Galactarate [periplasm]

67. galactarate transport in via proton symport, periplasmatic
   D-Galactarate [periplasm] + H+ [periplasm] <-> D-Galactarate [cytoplasm] + H+ [cytoplasm]

68. galactitol diffusion extracellular to periplasm
   galactitol [extracellular] <-> galactitol [periplasm]

69. Galactitol transport via PEP:Pyr PTS, periplasmatic
   galactitol [periplasm] + Phosphoenolpyruvate [cytoplasm] -> Galactitol 1-phosphate [cytoplasm] + Pyruvate [cytoplasm]

70. D-Galactose diffusion extracellular to periplasm
   D-Galactose [extracellular] <-> D-Galactose [periplasm]

71. D-Galactose Transport via Proton Symport, periplasmatic
   D-Galactose [periplasm] + 2 H+ [periplasm] <-> D-Galactose [cytoplasm] + 2 H+ [cytoplasm]

72. D-Glucosamine diffusion extracellular to periplasm
   D-Glucosamine [extracellular] <-> D-Glucosamine [periplasm]

73. D-glucosamine transport via PEP:Pyr PTS, periplasmatic
   D-Glucosamine [periplasm] + Phosphoenolpyruvate [cytoplasm] -> D-Glucosamine 6-phosphate [cytoplasm] + Pyruvate [cytoplasm]

74. D-gluconate diffusion extracellular to periplasm
   D-gluconate [extracellular] <-> D-gluconate [periplasm]

75. D-gluconate transport via proton symport, reversible, periplasmatic
   D-gluconate [periplasm] + H+ [periplasm] <-> D-gluconate [cytoplasm] + H+ [cytoplasm]

76. D-glucarate(2-) diffusion extracellular to periplasm
   D-glucarate(2-) [extracellular] <-> D-glucarate(2-) [periplasm]

77. glucarate transport in via proton symport, periplasmatic
   D-glucarate(2-) [periplasm] + H+ [periplasm] <-> D-glucarate(2-) [cytoplasm] + H+ [cytoplasm]

78. D-glucose diffusion extracellular to periplasm
   D-glucose [extracellular] <-> D-glucose [periplasm]

79. D-glucose transport via PEP:Pyr PTS, periplasmatic
   D-glucose [periplasm] + Phosphoenolpyruvate [cytoplasm] -> D-Glucose 6-phosphate [cytoplasm] + Pyruvate [cytoplasm]

80. L-glutamine diffusion extracellular to periplasm
   L-glutamine [extracellular] <-> L-glutamine [periplasm]

81. L-glutamine transport via ABC system, periplasmatic, EC 3.6.3.21
   ATP [cytoplasm] + L-glutamine [periplasm] + H2O [cytoplasm] -> ADP [cytoplasm] + L-glutamine [cytoplasm] + H+ [cytoplasm] + phosphate [cytoplasm]

82. L-glutamate diffusion extracellular to periplasm
   L-glutamate [extracellular] <-> L-glutamate [periplasm]

83. L-glutamate transport via proton symport, reversible, periplasmatic
   L-glutamate [periplasm] + H+ [periplasm] <-> L-glutamate [cytoplasm] + H+ [cytoplasm]

84. Na+/glutamate symport (reversible), periplasmatic
   L-glutamate [periplasm] + Sodium [periplasm] <-> L-glutamate [cytoplasm] + Sodium [cytoplasm]

85. Glycyl-L-asparagine diffusion extracellular to periplasm
   Glycyl-L-asparagine [extracellular] <-> Glycyl-L-asparagine [periplasm]

86. Glycyl-L-asparagine transport via ABC system, periplasmatic
   ATP [cytoplasm] + Glycyl-L-asparagine [periplasm] + H2O [cytoplasm] -> ADP [cytoplasm] + Glycyl-L-asparagine [cytoplasm] + H+ [cytoplasm] + phosphate [cytoplasm]

87. Glycyl-L-aspartate diffusion extracellular to periplasm
   Glycyl-L-aspartate [extracellular] <-> Glycyl-L-aspartate [periplasm]

88. Glycyl-L-aspartate transport via ABC system, periplasmatic
   ATP [cytoplasm] + Glycyl-L-aspartate [periplasm] + H2O [cytoplasm] -> ADP [cytoplasm] + Glycyl-L-aspartate [cytoplasm] + H+ [cytoplasm] + phosphate [cytoplasm]

89. glycine betaine diffusion extracellular to periplasm
   glycine betaine [extracellular] <-> glycine betaine [periplasm]

90. Glycine betaine transport via ABC system, periplasmatic
   ATP [cytoplasm] + glycine betaine [periplasm] + H2O [cytoplasm] -> ADP [cytoplasm] + glycine betaine [cytoplasm] + H+ [cytoplasm] + phosphate [cytoplasm]

91. Gly-Cys diffusion extracellular to periplasm
   Gly-Cys [extracellular] <-> Gly-Cys [periplasm]

92. Gly-Cys ABC transporter, periplasmatic
   ATP [cytoplasm] + Gly-Cys [periplasm] + H2O [cytoplasm] -> ADP [cytoplasm] + Gly-Cys [cytoplasm] + H+ [cytoplasm] + phosphate [cytoplasm]

93. Glycerol diffusion extracellular to periplasm
   Glycerol [extracellular] <-> Glycerol [periplasm]

94. Glycerol Transport via Channel, periplasmatic
   Glycerol [cytoplasm] <-> Glycerol [periplasm]

95. Glycyl-L-glutamine diffusion extracellular to periplasm
   Glycyl-L-glutamine [extracellular] <-> Glycyl-L-glutamine [periplasm]

96. Glycyl-L-glutamine transport via ABC system, periplasmatic
   ATP [cytoplasm] + Glycyl-L-glutamine [periplasm] + H2O [cytoplasm] -> ADP [cytoplasm] + Glycyl-L-glutamine [cytoplasm] + H+ [cytoplasm] + phosphate [cytoplasm]

97. Glycyl-L-glutamate diffusion extracellular to periplasm
   Glycyl-L-glutamate [extracellular] <-> Glycyl-L-glutamate [periplasm]

98. Glycyl-L-glutamate transport via ABC system, periplasmatic
   ATP [cytoplasm] + Glycyl-L-glutamate [periplasm] + H2O [cytoplasm] -> ADP [cytoplasm] + Glycyl-L-glutamate [cytoplasm] + H+ [cytoplasm] + phosphate [cytoplasm]

99. Glycylleucine diffusion extracellular to periplasm
   Glycylleucine [extracellular] <-> Glycylleucine [periplasm]

100. Transport of Glycylleucine by the Apical Pept1 Amino Acid Transporters, periplasmatic
   Glycylleucine [periplasm] + H+ [periplasm] -> Glycylleucine [cytoplasm] + H+ [cytoplasm]

101. Glycyl-L-methionine diffusion extracellular to periplasm
   Glycyl-L-methionine [extracellular] <-> Glycyl-L-methionine [periplasm]

102. Glycyl-L-methionine transport via ABC system, periplasmatic
   ATP [cytoplasm] + Glycyl-L-methionine [periplasm] + H2O [cytoplasm] -> ADP [cytoplasm] + Glycyl-L-methionine [cytoplasm] + H+ [cytoplasm] + phosphate [cytoplasm]

103. Glycylphenylalanine diffusion extracellular to periplasm
   Glycylphenylalanine [extracellular] <-> Glycylphenylalanine [periplasm]

104. Glycyl-L-phenylalanine transport via ABC system, periplasmatic
   ATP [cytoplasm] + Glycylphenylalanine [periplasm] + H2O [cytoplasm] -> ADP [cytoplasm] + Glycylphenylalanine [cytoplasm] + H+ [cytoplasm] + phosphate [cytoplasm]

105. Glycylproline diffusion extracellular to periplasm
   Glycylproline [extracellular] <-> Glycylproline [periplasm]

106. Glycyl-L-proline transport via ABC system, periplasmatic
   ATP [cytoplasm] + Glycylproline [periplasm] + H2O [cytoplasm] -> ADP [cytoplasm] + Glycylproline [cytoplasm] + H+ [cytoplasm] + phosphate [cytoplasm]

107. Glycyl-L-tyrosine diffusion extracellular to periplasm
   Glycyl-L-tyrosine [extracellular] <-> Glycyl-L-tyrosine [periplasm]

108. Glycyl-L-tyrosine transport via ABC system, periplasmatic
   ATP [cytoplasm] + Glycyl-L-tyrosine [periplasm] + H2O [cytoplasm] -> ADP [cytoplasm] + Glycyl-L-tyrosine [cytoplasm] + H+ [cytoplasm] + phosphate [cytoplasm]

109. Glycine diffusion extracellular to periplasm
   Glycine [extracellular] <-> Glycine [periplasm]

110. Glycine Reversible Transport via Proton Symport, periplasmatic
   Glycine [periplasm] + H+ [periplasm] <-> Glycine [cytoplasm] + H+ [cytoplasm]

111. Water diffusion extracellular to periplasm
   H2O [extracellular] <-> H2O [periplasm]

112. H2O Transport via Diffusion, periplasmatic
   H2O [periplasm] <-> H2O [cytoplasm]

113. Mercury (Hg+2) ABC transporter, periplasmatic
   ATP [cytoplasm] + H2O [cytoplasm] + Hg2+ [cytoplasm] -> ADP [cytoplasm] + H+ [cytoplasm] + Hg2+ [periplasm] + phosphate [cytoplasm]

114. Hg2+ diffusion extracellular to periplasm
   Hg2+ [extracellular] <-> Hg2+ [periplasm]

115. L-histidine diffusion extracellular to periplasm
   L-histidine [extracellular] <-> L-histidine [periplasm]

116. L-histidine reversible transport via proton symport, periplasmatic
   H+ [periplasm] + L-histidine [periplasm] <-> H+ [cytoplasm] + L-histidine [cytoplasm]

117. Hypoxanthine diffusion extracellular to periplasm
   Hypoxanthine [extracellular] <-> Hypoxanthine [periplasm]

118. Hypoxanthine Transport, periplasmatic
   Hypoxanthine [periplasm] <-> Hypoxanthine [cytoplasm]

119. proton diffusion extracellular to periplasm
   H+ [extracellular] <-> H+ [periplasm]

120. L-isoleucine diffusion extracellular to periplasm
   L-isoleucine [extracellular] <-> L-isoleucine [periplasm]

121. L-isoleucine transport via ABC system, periplasmatic
   ATP [cytoplasm] + H2O [cytoplasm] + L-isoleucine [periplasm] -> ADP [cytoplasm] + H+ [cytoplasm] + L-isoleucine [cytoplasm] + phosphate [cytoplasm]

122. L-isoleucine reversible transport via proton symport, periplasmatic
   H+ [periplasm] + L-isoleucine [periplasm] <-> H+ [cytoplasm] + L-isoleucine [cytoplasm]

123. potassium diffusion extracellular to periplasm
   potassium [extracellular] <-> potassium [periplasm]

124. potassium transport via uniport reversible (facilitated diffusion), periplasmatic
   potassium [periplasm] <-> potassium [cytoplasm]

125. potassium proton antiporter irreversible, periplasmatic
   H+ [periplasm] + potassium [cytoplasm] -> H+ [cytoplasm] + potassium [periplasm]

126. L-lactate diffusion extracellular to periplasm
   L-lactate [extracellular] <-> L-lactate [periplasm]

127. L-Lactate Reversible Transport via Proton Symport, periplasmatic
   H+ [periplasm] + L-lactate [periplasm] <-> H+ [cytoplasm] + L-lactate [cytoplasm]

128. L-leucine diffusion extracellular to periplasm
   L-leucine [extracellular] <-> L-leucine [periplasm]

129. L-leucine transport via ABC system, periplasmatic
   ATP [cytoplasm] + H2O [cytoplasm] + L-leucine [periplasm] -> ADP [cytoplasm] + H+ [cytoplasm] + L-leucine [cytoplasm] + phosphate [cytoplasm]

130. L-leucine reversible transport via proton symport, periplasmatic
   H+ [periplasm] + L-leucine [periplasm] <-> H+ [cytoplasm] + L-leucine [cytoplasm]

131. L-lysine diffusion extracellular to periplasm
   L-lysine [extracellular] <-> L-lysine [periplasm]

132. L-lysine reversible transport via proton symport, periplasmatic
   H+ [periplasm] + L-lysine [periplasm] <-> H+ [cytoplasm] + L-lysine [cytoplasm]

133. Maltose diffusion extracellular to periplasm
   Maltose [extracellular] <-> Maltose [periplasm]

134. maltose transport via PEP:Pyr PTS, periplasmatic
   Maltose [periplasm] + Phosphoenolpyruvate [cytoplasm] -> Maltose 6-phosphate [cytoplasm] + Pyruvate [cytoplasm]

135. D-Mannose diffusion extracellular to periplasm
   D-Mannose [extracellular] <-> D-Mannose [periplasm]

136. D-mannose transport via PEP:Pyr PTS, periplasmatic
   D-Mannose [periplasm] + Phosphoenolpyruvate [cytoplasm] -> D-Mannose 6-phosphate [cytoplasm] + Pyruvate [cytoplasm]

137. Melibiose diffusion extracellular to periplasm
   Melibiose [extracellular] <-> Melibiose [periplasm]

138. Melibiose transport in via symport, reversible, periplasmatic
   H+ [periplasm] + Melibiose [periplasm] <-> H+ [cytoplasm] + Melibiose [cytoplasm]

139. L-methionyl-L-alanine diffusion extracellular to periplasm
   L-methionyl-L-alanine [extracellular] <-> L-methionyl-L-alanine [periplasm]

140. L-methionyl-L-alanine transport via ABC system, periplasmatic
   ATP [cytoplasm] + H2O [cytoplasm] + L-methionyl-L-alanine [periplasm] -> ADP [cytoplasm] + H+ [cytoplasm] + L-methionyl-L-alanine [cytoplasm] + phosphate [cytoplasm]

141. L-methionine-R-sulfoxide diffusion extracellular to periplasm
   L-methionine-R-sulfoxide [extracellular] <-> L-methionine-R-sulfoxide [periplasm]

142. L-methionine R-oxide transport via ABC system, periplasmatic
   ATP [cytoplasm] + H2O [cytoplasm] + L-methionine-R-sulfoxide [periplasm] -> ADP [cytoplasm] + H+ [cytoplasm] + L-methionine-R-sulfoxide [cytoplasm] + phosphate [cytoplasm]

143. L-Methionine Sulfoxide diffusion extracellular to periplasm
   L-Methionine Sulfoxide [extracellular] <-> L-Methionine Sulfoxide [periplasm]

144. L-methionine S-oxide transport via ABC system, periplasmatic
   ATP [cytoplasm] + H2O [cytoplasm] + L-Methionine Sulfoxide [periplasm] -> ADP [cytoplasm] + H+ [cytoplasm] + L-Methionine Sulfoxide [cytoplasm] + phosphate [cytoplasm]

145. D-Methionine diffusion extracellular to periplasm
   D-Methionine [extracellular] <-> D-Methionine [periplasm]

146. D-methionine transport via ABC system, periplasmatic
   ATP [cytoplasm] + H2O [cytoplasm] + D-Methionine [periplasm] -> ADP [cytoplasm] + H+ [cytoplasm] + D-Methionine [cytoplasm] + phosphate [cytoplasm]

147. L-methionine diffusion extracellular to periplasm
   L-methionine [extracellular] <-> L-methionine [periplasm]

148. L-methionine transport via ABC system, periplasmatic
   ATP [cytoplasm] + H2O [cytoplasm] + L-methionine [periplasm] -> ADP [cytoplasm] + H+ [cytoplasm] + L-methionine [cytoplasm] + phosphate [cytoplasm]

149. magnesium diffusion extracellular to periplasm
   magnesium [extracellular] <-> magnesium [periplasm]

150. magnesium transport via ABC system, periplasmatic
   ATP [cytoplasm] + H2O [cytoplasm] + magnesium [periplasm] -> ADP [cytoplasm] + H+ [cytoplasm] + magnesium [cytoplasm] + phosphate [cytoplasm]

151. magnesium transport in/out via permease (no H+), periplasmatic
   magnesium [cytoplasm] <-> magnesium [periplasm]

152. Mn2+ diffusion extracellular to periplasm
   Mn2+ [extracellular] <-> Mn2+ [periplasm]

153. manganese transport in via proton symport, periplasmatic
   H+ [periplasm] + Mn2+ [periplasm] -> H+ [cytoplasm] + Mn2+ [cytoplasm]

154. D-Mannitol diffusion extracellular to periplasm
   D-Mannitol [extracellular] <-> D-Mannitol [periplasm]

155. mannitol transport via PEP:Pyr PTS, periplasmatic
   D-Mannitol [periplasm] + Phosphoenolpyruvate [cytoplasm] -> D-Mannitol 1-phosphate [cytoplasm] + Pyruvate [cytoplasm]

156. Menaquinone 7 diffusion extracellular to periplasm
   Menaquinone 7 [extracellular] <-> Menaquinone 7 [periplasm]

157. Menaquinone secretion (menaquinone 7), periplasmatic
   Menaquinone 7 [periplasm] -> Menaquinone 7 [cytoplasm]

158. Sodium diffusion extracellular to periplasm
   Sodium [extracellular] <-> Sodium [periplasm]

159. Transport of Ammonium ion, periplasmatic
   Ammonium [periplasm] <-> Ammonium [cytoplasm]

160. Ammonium diffusion extracellular to periplasm
   Ammonium [extracellular] <-> Ammonium [periplasm]

161. O2 transport in via diffusion, periplasmatic
   O2 [periplasm] -> O2 [cytoplasm]

162. O2 diffusion extracellular to periplasm
   O2 [extracellular] <-> O2 [periplasm]

163. Ornithine diffusion extracellular to periplasm
   Ornithine [extracellular] <-> Ornithine [periplasm]

164. putrescine/ornithine antiporter, periplasmatic
   Ornithine [cytoplasm] + Putrescine [periplasm] <-> Ornithine [periplasm] + Putrescine [cytoplasm]

165. Lead diffusion extracellular to periplasm
   Lead [extracellular] <-> Lead [periplasm]

166. Lead (Pb+2) ABC transporter, periplasmatic
   ATP [cytoplasm] + H2O [cytoplasm] + Lead [cytoplasm] -> ADP [cytoplasm] + H+ [cytoplasm] + Lead [periplasm] + phosphate [cytoplasm]

167. Protoheme diffusion extracellular to periplasm
   Protoheme [extracellular] <-> Protoheme [periplasm]

168. Heme transport via ABC system, periplasmatic
   ATP [cytoplasm] + H2O [cytoplasm] + Protoheme [periplasm] -> ADP [cytoplasm] + H+ [cytoplasm] + Protoheme [cytoplasm] + phosphate [cytoplasm]

169. L-phenylalanine diffusion extracellular to periplasm
   L-phenylalanine [extracellular] <-> L-phenylalanine [periplasm]

170. L-phenylalanine reversible transport via proton symport, periplasmatic
   H+ [periplasm] + L-phenylalanine [periplasm] <-> H+ [cytoplasm] + L-phenylalanine [cytoplasm]

171. phosphate transport via ABC system, periplasmatic
   ATP [cytoplasm] + H2O [cytoplasm] + phosphate [periplasm] -> ADP [cytoplasm] + H+ [cytoplasm] + 2 phosphate [cytoplasm]

172. Transport of Orthophosphate, periplasmatic
   H+ [periplasm] + phosphate [periplasm] <-> H+ [cytoplasm] + phosphate [cytoplasm]

173. hydrogenphosphate diffusion extracellular to periplasm
   phosphate [extracellular] <-> phosphate [periplasm]

174. Diphosphate exporter, periplasmatic
   Diphosphate [cytoplasm] -> Diphosphate [periplasm]

175. Diphosphate diffusion extracellular to periplasm
   Diphosphate [extracellular] <-> Diphosphate [periplasm]

176. L-proline diffusion extracellular to periplasm
   L-proline [extracellular] <-> L-proline [periplasm]

177. L-proline transport via ABC system, periplasmatic
   ATP [cytoplasm] + H2O [cytoplasm] + L-proline [periplasm] -> ADP [cytoplasm] + H+ [cytoplasm] + phosphate [cytoplasm] + L-proline [cytoplasm]

178. proline transporter, periplasmatic
   Sodium [periplasm] + L-proline [periplasm] <-> Sodium [cytoplasm] + L-proline [cytoplasm]

179. Putrescine diffusion extracellular to periplasm
   Putrescine [extracellular] <-> Putrescine [periplasm]

180. Putrescine-ABC transport, periplasmatic, EC 3.6.3.31
   ATP [cytoplasm] + H2O [cytoplasm] + Putrescine [periplasm] -> ADP [cytoplasm] + H+ [cytoplasm] + phosphate [cytoplasm] + Putrescine [cytoplasm]

181. putrescine transport in via proton symport, periplasmatic
   H+ [periplasm] + Putrescine [periplasm] -> H+ [cytoplasm] + Putrescine [cytoplasm]

182. D-ribose diffusion extracellular to periplasm
   D-ribose [extracellular] <-> D-ribose [periplasm]

183. D-ribose transport via ABC system, periplasmatic, EC 3.6.3.17
   ATP [cytoplasm] + H2O [cytoplasm] + D-ribose [periplasm] -> ADP [cytoplasm] + H+ [cytoplasm] + phosphate [cytoplasm] + D-ribose [cytoplasm]

184. D-ribose transport out via ABC system, periplasmatic
   ATP [cytoplasm] + H2O [cytoplasm] + D-ribose [cytoplasm] -> ADP [cytoplasm] + H+ [cytoplasm] + phosphate [cytoplasm] + D-ribose [periplasm]

185. Salicin diffusion extracellular to periplasm
   Salicin [extracellular] <-> Salicin [periplasm]

186. salicin transport via PEP:Pyr PTS, periplasmatic
   Phosphoenolpyruvate [cytoplasm] + Salicin [periplasm] -> Pyruvate [cytoplasm] + Salicin 6-phosphate [cytoplasm]

187. D-glucitol diffusion extracellular to periplasm
   D-glucitol [extracellular] <-> D-glucitol [periplasm]

188. D sorbitol transport via PEPPyr PTS, periplasmatic
   Phosphoenolpyruvate [cytoplasm] + D-glucitol [periplasm] -> Pyruvate [cytoplasm] + D-Sorbitol 6-phosphate [cytoplasm]

189. D-serine diffusion extracellular to periplasm
   D-serine [extracellular] <-> D-serine [periplasm]

190. d_Serine transport via proton symport, periplasmatic
   H+ [periplasm] + D-serine [periplasm] <-> H+ [cytoplasm] + D-serine [cytoplasm]

191. L-serine diffusion extracellular to periplasm
   L-serine [extracellular] <-> L-serine [periplasm]

192. L-serine reversible transport via proton symport, periplasmatic
   H+ [periplasm] + L-serine [periplasm] <-> H+ [cytoplasm] + L-serine [cytoplasm]

193. sulfate diffusion extracellular to periplasm
   sulfate [extracellular] <-> sulfate [periplasm]

194. sulfate transport via ABC system, periplasmatic, EC 3.6.3.25
   ATP [cytoplasm] + H2O [cytoplasm] + sulfate [periplasm] -> ADP [cytoplasm] + H+ [cytoplasm] + phosphate [cytoplasm] + sulfate [cytoplasm]

195. Spermidine diffusion extracellular to periplasm
   Spermidine [extracellular] <-> Spermidine [periplasm]

196. spermidine transport via ABC system, periplasmatic, EC 3.6.3.31
   ATP [cytoplasm] + H2O [cytoplasm] + Spermidine [periplasm] -> ADP [cytoplasm] + H+ [cytoplasm] + phosphate [cytoplasm] + Spermidine [cytoplasm]

197. Succinate diffusion extracellular to periplasm
   Succinate [extracellular] <-> Succinate [periplasm]

198. succinate transport via proton symport, periplasmatic
   H+ [periplasm] + Succinate [periplasm] <-> H+ [cytoplasm] + Succinate [cytoplasm]

199. Sucrose diffusion extracellular to periplasm
   Sucrose [extracellular] <-> Sucrose [periplasm]

200. sucrose transport via PEP:Pyr PTS, periplasmatic
   Phosphoenolpyruvate [cytoplasm] + Sucrose [periplasm] -> Pyruvate [cytoplasm] + Sucrose 6-phosphate [cytoplasm]

201. Trehalose diffusion extracellular to periplasm
   Trehalose [extracellular] <-> Trehalose [periplasm]

202. trehalose transport via PEP:Pyr PTS, periplasmatic, EC 2.7.1.69
   Phosphoenolpyruvate [cytoplasm] + Trehalose [periplasm] -> Pyruvate [cytoplasm] + alpha,alpha-Trehalose 6-phosphate [cytoplasm]

203. thiosulfate(2-) diffusion extracellular to periplasm
   thiosulfate(2-) [extracellular] <-> thiosulfate(2-) [periplasm]

204. thiosulfate transport via ABC system, periplasmatic, EC 3.6.3.25
   ATP [cytoplasm] + H2O [cytoplasm] + thiosulfate(2-) [periplasm] -> ADP [cytoplasm] + H+ [cytoplasm] + phosphate [cytoplasm] + thiosulfate(2-) [cytoplasm]

205. uracil diffusion extracellular to periplasm
   uracil [extracellular] <-> uracil [periplasm]

206. uracil transport in via proton symport, periplasmatic
   H+ [periplasm] + uracil [periplasm] -> H+ [cytoplasm] + uracil [cytoplasm]

207. L-valine diffusion extracellular to periplasm
   L-valine [extracellular] <-> L-valine [periplasm]

208. L-valine transport via ABC system, periplasmatic
   ATP [cytoplasm] + H2O [cytoplasm] + L-valine [periplasm] -> ADP [cytoplasm] + H+ [cytoplasm] + phosphate [cytoplasm] + L-valine [cytoplasm]

209. L-valine reversible transport via proton symport, periplasmatic
   H+ [periplasm] + L-valine [periplasm] <-> H+ [cytoplasm] + L-valine [cytoplasm]

210. Xanthine diffusion extracellular to periplasm
   Xanthine [extracellular] <-> Xanthine [periplasm]

211. xanthine transport in via proton symport, periplasmatic
   H+ [periplasm] + Xanthine [periplasm] -> H+ [cytoplasm] + Xanthine [cytoplasm]

212. aldehydo-D-xylose diffusion extracellular to periplasm
   aldehydo-D-xylose [extracellular] <-> aldehydo-D-xylose [periplasm]

213. D-xylose transport via ABC system, periplasmatic
   ATP [cytoplasm] + H2O [cytoplasm] + aldehydo-D-xylose [periplasm] -> ADP [cytoplasm] + H+ [cytoplasm] + phosphate [cytoplasm] + aldehydo-D-xylose [cytoplasm]

214. D-Xylose Reversible Transport, periplasmatic
   aldehydo-D-xylose [periplasm] <-> aldehydo-D-xylose [cytoplasm]

215. Zinc diffusion extracellular to periplasm
   Zinc [extracellular] <-> Zinc [periplasm]

216. zinc transport via ABC system, periplasmatic, EC 3.6.3.5
   ATP [cytoplasm] + H2O [cytoplasm] + Zinc [periplasm] -> ADP [cytoplasm] + H+ [cytoplasm] + phosphate [cytoplasm] + Zinc [cytoplasm]

Subsystem: Transport, periplasmatic